Pathway: Pentose phosphate pathway - Aster yellows witches'-broom phytoplasma AYWB
KEGG pathway ayw00030
Organism: Aster yellows witches'-broom phytoplasma AYWB (Prokaryotes > Bacteria > Mycoplasmatota > Phytoplasma)
Genes are placed on KEGG's reference pathway by orthology. The organism may not use every step.
Class: Metabolism > Carbohydrate metabolism

## Formaldehyde assimilation, ribulose monophosphate pathway (module M00345, partly present)
1. D-Ribulose 5-phosphate + Formaldehyde <=> D-arabino-Hex-3-ulose 6-phosphate. Reaction R05338. No gene is listed for this step.
2. D-arabino-Hex-3-ulose 6-phosphate <=> D-Fructose 6-phosphate. Reaction R05339. No gene is listed for this step.
3. D-Fructose 6-phosphate => D-Fructose 1,6-bisphosphate. ATP + D-Fructose 6-phosphate <=> ADP + D-Fructose 1,6-bisphosphate (R00756, EC 2.7.1.11). Catalysed by 6-phosphofructokinase 1: pfkA (AYWB_440).
4. D-Fructose 1,6-bisphosphate <=> D-Glyceraldehyde 3-phosphate. D-Fructose 1,6-bisphosphate <=> Glycerone phosphate + D-Glyceraldehyde 3-phosphate (R01068, EC 4.1.2.13). Catalysed by fructose-bisphosphate aldolase, class II: fba (AYWB_547).

## Further reactions
D-Fructose 6-phosphate <=> alpha-D-Glucose 6-phosphate. alpha-D-Glucose 6-phosphate <=> D-Fructose 6-phosphate (R13199, EC 5.3.1.9). Catalysed by glucose-6-phosphate isomerase: pgi (AYWB_438).
alpha-D-Glucose 6-phosphate <=> beta-D-Glucose 6-phosphate (R02739, EC 5.3.1.9). Catalysed by glucose-6-phosphate isomerase: pgi.
alpha-D-Glucose 6-phosphate <=> beta-D-Fructose 6-phosphate (R02740, EC 5.3.1.9). Catalysed by glucose-6-phosphate isomerase: pgi.
